L-lysine biosynthesis via DAP pathway in Pseudideonella sakaiensis

Class: Amino-acid biosynthesis. Proteins placed by automatic annotation (unreviewed entries).

Sub-pathway: (S)-tetrahydrodipicolinate from L-aspartate
Step 1 of 4: aspartate kinase (EC 2.7.2.4). Genes: ISF6_1446 (A0A0K8NZ74)
  L-aspartate + ATP = 4-phospho-L-aspartate + ADP [RHEA:23776]
Step 2 of 4: aspartate-semialdehyde dehydrogenase (EC 1.2.1.11). Genes: ISF6_2414 (A0A0K8P1Z1)
  L-aspartate 4-semialdehyde + phosphate + NADP(+) = 4-phospho-L-aspartate + NADPH + H(+) [RHEA:24284]
Step 3 of 4: 4-hydroxy-tetrahydrodipicolinate synthase (EC 4.3.3.7). Genes: dapA (ISF6_5466, A0A0K8NWK4), dapA (ISF6_3491, A0A0K8P4L1)
  L-aspartate 4-semialdehyde + pyruvate = (2S,4S)-4-hydroxy-2,3,4,5-tetrahydrodipicolinate + H2O + H(+) [RHEA:34171]
Step 4 of 4: 4-hydroxy-tetrahydrodipicolinate reductase (EC 1.17.1.8). Genes: dapB (ISF6_1295, A0A0K8NYP4)
  (S)-2,3,4,5-tetrahydrodipicolinate + NADP(+) + H2O = (2S,4S)-4-hydroxy-2,3,4,5-tetrahydrodipicolinate + NADPH + H(+) [RHEA:35331]
  (S)-2,3,4,5-tetrahydrodipicolinate + NAD(+) + H2O = (2S,4S)-4-hydroxy-2,3,4,5-tetrahydrodipicolinate + NADH + H(+) [RHEA:35323]

Sub-pathway: LL-2,6-diaminopimelate from (S)-tetrahydrodipicolinate (succinylase route)
Step 1 of 3: 2,3,4,5-tetrahydropyridine-2,6-dicarboxylate N-succinyltransferase (EC 2.3.1.117). Genes: dapD (ISF6_0212, A0A0K8P8R0)
  (S)-2,3,4,5-tetrahydrodipicolinate + succinyl-CoA + H2O = (S)-2-succinylamino-6-oxoheptanedioate + CoA [RHEA:17325]
Step 3 of 3: succinyl-diaminopimelate desuccinylase (EC 3.5.1.18). Genes: dapE (ISF6_0214, A0A0K8P8D6)
  N-succinyl-(2S,6S)-2,6-diaminopimelate + H2O = (2S,6S)-2,6-diaminopimelate + succinate [RHEA:22608]

Sub-pathway: DL-2,6-diaminopimelate from LL-2,6-diaminopimelate
Step 1 of 1: diaminopimelate epimerase (EC 5.1.1.7). Genes: dapF (ISF6_5135, A0A0K8P7H8)
  (2S,6S)-2,6-diaminopimelate = meso-2,6-diaminopimelate [RHEA:15393]

Sub-pathway: L-lysine from DL-2,6-diaminopimelate
Step 1 of 1: diaminopimelate decarboxylase (EC 4.1.1.20). Genes: lysA (ISF6_0279, A0A0K8NWN7)
  meso-2,6-diaminopimelate + H(+) = L-lysine + CO2 [RHEA:15101]
